Organism: Pseudomonas paraeruginosa. Proteins placed by automatic annotation (unreviewed entries).

Sub-pathway: L-serine from 3-phospho-D-glycerate
Step 1 of 3: phosphoglycerate dehydrogenase (EC 1.1.1.95); 2-oxoglutarate reductase (EC 1.1.1.399). Genes: CSB93_1598 (A0A2R3IP49)
  (2R)-3-phosphoglycerate + NAD(+) = 3-phosphooxypyruvate + NADH + H(+) [RHEA:12641]
  (R)-2-hydroxyglutarate + NAD(+) = 2-oxoglutarate + NADH + H(+) [RHEA:49612]
Step 2 of 3: phosphoserine transaminase (EC 2.6.1.52). Genes: serC (CSB93_3134, A0A2R3ITI3)
  O-phospho-L-serine + 2-oxoglutarate = 3-phosphooxypyruvate + L-glutamate [RHEA:14329]
  4-(phosphooxy)-L-threonine + 2-oxoglutarate = (R)-3-hydroxy-2-oxo-4-phosphooxybutanoate + L-glutamate [RHEA:16573]
Step 3 of 3: phosphoserine phosphatase (EC 3.1.3.3). Genes: serB (CSB93_0524, A0A2R3IX86)
  O-phospho-L-serine + H2O = L-serine + phosphate [RHEA:21208]
  O-phospho-D-serine + H2O = D-serine + phosphate [RHEA:24873]

Pathway: L-serine biosynthesis (amino-acid biosynthesis) in Pseudomonas paraeruginosa.
